Lipoprotein biosynthesis (diacylglyceryl transfer) in Streptomyces toyocaensis

Class: Protein modification. Proteins placed by automatic annotation (unreviewed entries).

Member: phosphatidylglycerol--prolipoprotein diacylglyceryl transferase (EC 2.5.1.145). Genes: lgt (BU52_23995, A0A081XMB4)
  L-cysteinyl-[prolipoprotein] + a 1,2-diacyl-sn-glycero-3-phospho-(1'-sn-glycerol) = an S-1,2-diacyl-sn-glyceryl-L-cysteinyl-[prolipoprotein] + sn-glycerol 1-phosphate + H(+) [RHEA:56712]
